Pathway: Base excision repair - Treponema medium
KEGG pathway tmed03410
Organism: Treponema medium (Prokaryotes > Bacteria > Spirochaetota > Treponema)
Projected from a reference pathway through KEGG orthologs, so not all of it need apply to this organism.
Class: Genetic Information Processing > Replication and repair

Base excision repair (BER) is the predominant DNA damage repair pathway for the processing of small base lesions, derived from oxidation and alkylation damages. BER is normally defined as DNA repair initiated by lesion-specific DNA glycosylases and completed by either of the two sub-pathways: short-patch BER where only one nucleotide is replaced and long-patch BER where 2-13 nucleotides are replaced. Each sub-pathway of BER relies on the formation of protein complexes that assemble at the site of the DNA lesion and facilitate repair in a coordinated fashion. This process of complex formation appears to provide an increase in specificity and efficiency to the BER pathway, thereby facilitating the maintenance of genome integrity by preventing the accumulation of highly toxic repair intermediates.

## Genes
nth (DWB79_05655): endonuclease III [K10773; EC 3.2.2.-, 4.2.99.18]
DWB79_05615: A/G-specific adenine glycosylase [K03575; EC 3.2.2.31]
DWB79_07695: uracil-DNA glycosylase [K21929; EC 3.2.2.27]
xth (DWB79_09195): exodeoxyribonuclease III [K01142; EC 3.1.11.2]
polA (DWB79_09070): DNA polymerase I [K02335; EC 2.7.7.7]
recJ (DWB79_02725): single-stranded-DNA-specific exonuclease RecJ [K07462; EC 3.1.-.-]
ligA (DWB79_06655): DNA ligase (NAD(+)) LigA [K01972; EC 6.5.1.2]
